Organism: Ramlibacter agri. Proteins placed by automatic annotation (unreviewed entries).

Sub-pathway: 2-oxobutanoate from L-threonine
Step 1 of 1: threonine ammonia-lyase (EC 4.3.1.19). Genes: ilvA (HHL11_31865, A0A848HBH7)
  L-threonine = 2-oxobutanoate + NH4(+) [RHEA:22108]

Sub-pathway: L-isoleucine from 2-oxobutanoate
Step 1 of 4: acetolactate synthase (EC 2.2.1.6). Genes: HHL11_17500 (A0A848H6Q7), ilvB (HHL11_27150, A0A848HAH1), ilvN (HHL11_17505, A0A848HAR2)
  2 pyruvate + H(+) = (2S)-2-acetolactate + CO2 [RHEA:25249]
Step 2 of 4: ketol-acid reductoisomerase (NADP(+)) (EC 1.1.1.86); ketol-acid reductoisomerase [NAD(P)(+)] (EC 1.1.1.383). Genes: ilvC (HHL11_17510, A0A848H4R7)
  (2R)-2,3-dihydroxy-3-methylbutanoate + NADP(+) = (2S)-2-acetolactate + NADPH + H(+) [RHEA:22068]
  (2R,3R)-2,3-dihydroxy-3-methylpentanoate + NADP(+) = (S)-2-ethyl-2-hydroxy-3-oxobutanoate + NADPH + H(+) [RHEA:13493]
Step 3 of 4: dihydroxy-acid dehydratase (EC 4.2.1.9). Genes: ilvD (HHL11_15690, A0A848H2K0), ilvD (HHL11_01365, A0A848H3M8)
  (2R,3R)-2,3-dihydroxy-3-methylpentanoate = (S)-3-methyl-2-oxopentanoate + H2O [RHEA:27694]
  (2R)-2,3-dihydroxy-3-methylbutanoate = 3-methyl-2-oxobutanoate + H2O [RHEA:24809]
Step 4 of 4: branched-chain-amino-acid transaminase (EC 2.6.1.42). Genes: ilvE (HHL11_01300, A0A848GUR9)
  L-isoleucine + 2-oxoglutarate = (S)-3-methyl-2-oxopentanoate + L-glutamate [RHEA:24801]
  L-valine + 2-oxoglutarate = 3-methyl-2-oxobutanoate + L-glutamate [RHEA:24813]
  L-leucine + 2-oxoglutarate = 4-methyl-2-oxopentanoate + L-glutamate [RHEA:18321]

Pathway: L-isoleucine biosynthesis (amino-acid biosynthesis) in Ramlibacter agri.
